Hippo signaling pathway - Lemur catta (Ring-tailed lemur)
KEGG pathway lcat04390
Organism: Lemur catta (Ring-tailed lemur) (Eukaryotes > Animals > Mammals > Primates)
The steps and any description are KEGG's general ones. This genome's genes are matched to them by orthology.
Class: Environmental Information Processing > Signal transduction

Interactions and regulation (reference wiring, genes placed by orthology)
  Key: -> activation, -| inhibition, => induced expression, =| repressed expression, --- binding, -+- dissociation, ..> indirect effect, -/- lost interaction, ... state change.
  CRB1/CRB2 --- CRB1/CRB2
  CDH1 --- CDH1
  PARD3 --- PARD6G/PARD6B/PARD6A
  PARD6G/PARD6B/PARD6A --- PRKCZ/PRKCI
  PATJ --- PALS1
  PALS1 --- AMOT
  AMOT --- YAP1/WWTR1
  AJUBA/LIMD1/WTIP -| SAV1; LATS1/LATS2
  LATS1/LATS2 -| YAP1/WWTR1 (phosphorylation)
  the complex of LLGL1/LLGL2 + SCRIB + DLG1 group (DLG1, DLG2, DLG3, DLG4, DLG5) -| YAP1/WWTR1 (indirect effect)
  the complex of WWC1 + NF2 + FRMD6 -> STK3/123637104 [STK3] (indirect effect)
  STK3/123637104 [STK3] -> LATS1/LATS2; MOB1B/MOB1A (phosphorylation)
  FBXW11/BTRC/123644072 [FBXW1_11] -| YAP1/WWTR1
  CSNK1D/123639258 [CSNK1E] -| YAP1/WWTR1
  the complex of YAP1/WWTR1 + TP73 => BBC3
  the complex of YAP1/WWTR1 + TEAD2 group (TEAD2, TEAD3, TEAD4, TEAD1, 123642468 [TEAD], 123648643 [TEAD]) => CCN2; GLI2
  TGFB1/TGFB2/TGFB3 -> TGFBR1/TGFBR2
  TGFBR1/TGFBR2 -> SMAD2/SMAD3 (phosphorylation)
  SMAD2/SMAD3 -> BMPR1A/BMPR1B/BMPR2; SMAD1 (phosphorylation)
  SMAD2/SMAD3 --- SMAD4
  BMPR1A/BMPR1B/BMPR2 -> SMAD1 (phosphorylation)
  SMAD1 --- SMAD4
  the complex of SMAD7 + YAP1 -| TGFBR1/TGFBR2; SMAD2/SMAD3
  RASSF6 -| STK3/123637104 [STK3]
  RASSF1 -> STK3/123637104 [STK3]
  PPP2CB group (PPP2CB, PPP2CA, PPP2R1A, PPP2R1B, PPP2R2C, PPP2R2A, PPP2R2B, PPP2R2D, 123633863 [PPP2C]) -| STK3/123637104 [STK3] (dephosphorylation)
  PPP2CB group -> YAP1/WWTR1 (dephosphorylation)
  the complex of PPP1CC/PPP1CB/PPP1CA + TP53BP2 -> YAP1/WWTR1 (dephosphorylation)
  YAP1/WWTR1 => AREG; BIRC5; AFP; ITGB2/123630775 [ITGB2]; FGF1
  the complex of SMAD4 + YAP1/WWTR1 + SMAD2/SMAD3 => SMAD7; SERPINE1; CCN2
  BMP2 group (BMP2, BMP4, BMP5, BMP6, BMP7, BMP8A, GDF5, GDF6, GDF7, AMH, 123635710 [BMP8]) -> BMPR1A/BMPR1B/BMPR2
  WNT1 group (WNT1, WNT2B, WNT2, WNT3, WNT3A, WNT4, WNT5A, WNT5B, WNT6, WNT7A, WNT7B, WNT8A, WNT8B, WNT9B, WNT9A, WNT10B, WNT10A, WNT11, WNT16) -> FZD7 group (FZD7, FZD1, FZD2, FZD3, FZD4, FZD8, FZD5, FZD6, FZD10, FZD9)
  FZD7 group -> DVL3/DVL1/DVL2
  the complex of CSNK1D/123639258 [CSNK1E] + DVL3/DVL1/DVL2 -| GSK3B
  GSK3B -| the complex of CTNNB1 + APC2/APC + AXIN1/AXIN2 (phosphorylation)
  the complex of WWTR1 + YWHAB group (YWHAB, YWHAQ, YWHAZ, YWHAE, YWHAH, YWHAG) -| CSNK1D/123639258 [CSNK1E]
  CTNNB1 -> TCF7 group (TCF7, TCF7L1, TCF7L2, LEF1)
  the complex of SMAD1 + SMAD4 + YAP1 => ID1; ID2
  the complex of TCF7 group + TEAD2 group + YAP1 => AXIN1/AXIN2; NKD1/NKD2; MYC; CCND1/CCND2/CCND3; SOX2/123649007 [SOX2]; SNAI2; BIRC2/BIRC3/BIRC5
  ACTB/ACTG1 -> STK3/123637104 [STK3] (indirect effect)
  CTNNA2/CTNNA1/CTNNA3 -> YWHAB group
  YWHAB group --- YAP1/WWTR1

Genes
  WNT2B (123635043): protein Wnt-2b isoform X1 [K00182]
  WNT2 (123647773): protein Wnt-2 [K00182]
  WNT3 (123620561): proto-oncogene Wnt-3 [K00312]
  WNT3A (123648839): protein Wnt-3a [K00312]
  WNT4 (123635867): protein Wnt-4 isoform X1 [K00408]
  WNT5A (123623346): protein Wnt-5a isoform X1 [K00444]
  WNT5B (123640194): protein Wnt-5b isoform X1 [K00444]
  WNT6 (123643997): protein Wnt-6 [K00445]
  WNT7A (123638759): protein Wnt-7a [K00572]
  WNT7B (123639216): protein Wnt-7b [K00572]
  WNT8A (123637811): protein Wnt-8a [K00714]
  WNT8B (123650129): protein Wnt-8b [K00714]
  WNT9B (123621197): protein Wnt-9b [K01064]
  WNT9A (123648838): protein Wnt-9a [K01064]
  WNT10B (123640435): protein Wnt-10b [K01357]
  WNT10A (123643996): protein Wnt-10a [K01357]
  WNT11 (123642322): protein Wnt-11 [K01384]
  WNT16 (123647095): protein Wnt-16 [K01558]
  APC2 (123632363): adenomatous polyposis coli protein 2 isoform X1 [K02085]
  APC (123648419): adenomatous polyposis coli protein [K02085]
  CTNNB1 (123623521): catenin beta-1 [K02105]
  AXIN1 (123631377): axin-1 isoform X1 [K02157]
  FZD2 (123621033): frizzled-2 [K02235]
  FZD3 (123626527): frizzled-3 isoform X1 [K02329]
  DVL3 (123630321): segment polarity protein dishevelled homolog DVL-3 isoform X1 [K02353]
  DVL1 (123636020): segment polarity protein dishevelled homolog DVL-1 isoform X1 [K02353]
  DVL2 (123650852): segment polarity protein dishevelled homolog DVL-2 isoform X1 [K02353]
  FZD4 (123642245): frizzled-4 isoform X1 [K02354]
  FZD8 (123626431): frizzled-8 [K02375]
  FZD5 (123644069): frizzled-5 [K02375]
  FZD6 (123645228): frizzled-6 isoform X1 [K02376]
  FZD7 (123643881): frizzled-7 [K02432]
  FZD1 (123647303): frizzled-1 [K02432]
  TCF7 (123637773): transcription factor 7 isoform X1 [K02620]
  FZD10 (123625765): frizzled-10 [K02842]
  FZD9 (123632607): frizzled-9 [K02842]
  GSK3B (123630505): glycogen synthase kinase-3 beta isoform X1 [K03083; EC 2.7.11.26]
  WNT1 (123640434): proto-oncogene Wnt-1 [K03209]
  NKD1 (123625050): naked cuticle [K03213]
  NKD2 (123648541): naked cuticle [K03213]
  FBXW11 (123637962): F-box/WD repeat-containing protein 11 isoform X1 [K03362]
  123644072: LOW QUALITY PROTEIN: F-box/WD repeat-containing protein 1A-like [K03362]
  BTRC (123650108): F-box/WD repeat-containing protein 1A isoform X1 [K03362]
  PPP2R1A (123624632): serine/threonine-protein phosphatase 2A 65 kDa regulatory subunit A alpha isoform [K03456]
  PPP2R1B (123641707): serine/threonine-protein phosphatase 2A 65 kDa regulatory subunit A beta isoform isoform X1 [K03456]
  SERPINE1 (123631654): plasminogen activator inhibitor 1 [K03982]
  PARD3 (123626590): partitioning defective 3 homolog isoform X1 [K04237]
  PPP2R2C (123622192): protein phosphatase 2, regulatory subunit B, gamma isoform X1 [K04354]
  PPP2R2A (123626639): serine/threonine-protein phosphatase 2A 55 kDa regulatory subunit B alpha isoform isoform X1 [K04354]
  PPP2R2B (123637931): serine/threonine-protein phosphatase 2A 55 kDa regulatory subunit B beta isoform isoform X1 [K04354]
  PPP2R2D (123650004): serine/threonine-protein phosphatase 2A 55 kDa regulatory subunit B delta isoform isoform X1 [K04354]
  MYC (123644625): myc proto-oncogene protein [K04377]
  PPP2CB (123626658): serine/threonine-protein phosphatase 2A catalytic subunit beta isoform [K04382; EC 3.1.3.16]
  123633863: serine/threonine-protein phosphatase 2A catalytic subunit beta isoform-like [K04382; EC 3.1.3.16]
  PPP2CA (123637775): serine/threonine-protein phosphatase 2A catalytic subunit alpha isoform [K04382; EC 3.1.3.16]
  AXIN2 (123621124): axin-2 isoform X1 [K04385]
  TGFBR2 (123627989): TGF-beta receptor type-2 isoform X1 [K04388; EC 2.7.11.30]
  123637104: serine/threonine-protein kinase 3-like [K04412]
  STK3 (123644561): serine/threonine-protein kinase 3 isoform X1 [K04412]
  TCF7L1 (123637116): transcription factor 7-like 1 isoform X1 [K04490]
  TCF7L2 (123649863): transcription factor 7-like 2 isoform X1 [K04491]
  LEF1 (123627736): lymphoid enhancer-binding factor 1 isoform X1 [K04492]
  SMAD2 (123621890): mothers against decapentaplegic homolog 2 [K04500]
  SMAD4 (123621953): mothers against decapentaplegic homolog 4 isoform X1 [K04501]
  CCND1 (123642799): G1/S-specific cyclin-D1 isoform X1 [K04503]
  BMP4 (123649038): bone morphogenetic protein 4 isoform X1 [K04662]
  BMP5 (123632967): bone morphogenetic protein 5 [K04663]
  GDF5 (123622397): growth differentiation factor 5 [K04664]
  AMH (123633055): muellerian-inhibiting factor [K04665]
  BMPR2 (123643872): bone morphogenetic protein receptor type-2 [K04671; EC 2.7.11.30]
  BMPR1A (123650312): bone morphogenetic protein receptor type-1A [K04673; EC 2.7.11.30]
  TGFBR1 (123645745): TGF-beta receptor type-1 isoform X1 [K04674; EC 2.7.11.30]
  SMAD1 (123638461): mothers against decapentaplegic homolog 1 [K04676]
  ID1 (123622848): DNA-binding protein inhibitor ID-1 [K04680]
  CDH1 (123625167): cadherin-1 [K05689]
  CTNNA2 (123637107): catenin alpha-2 isoform X1 [K05691]
  CTNNA1 (123637827): catenin alpha-1 [K05691]
  CTNNA3 (123650014): catenin alpha-3 [K05691]
  ACTB (123631525): actin, cytoplasmic 1 [K05692]
  ACTG1 (123650686): actin, cytoplasmic 2 [K05692]
  SNAI2 (123644550): zinc finger protein SNAI2 [K05706]
  PRKCI (123630254): protein kinase C iota type [K06069; EC 2.7.11.13]
  PALS1 (123647704): MAGUK p55 subfamily member 5 [K06091]
  PATJ (123635582): InaD-like protein [K06092]
  PARD6G (123621670): partitioning defective 6 homolog gamma [K06093]
  PARD6B (123622725): partitioning defective 6 homolog beta [K06093]
  PARD6A (123625220): partitioning defective 6 homolog alpha isoform X1 [K06093]
  LLGL1 (123621099): lethal(2) giant larvae protein homolog 1 isoform X1 [K06094]
  LLGL2 (123650797): LLGL scribble cell polarity complex component 2 isoform X1 [K06094]
  PPP1CC (123626056): serine/threonine-protein phosphatase PP1-gamma catalytic subunit [K06269; EC 3.1.3.16]
  PPP1CB (123636756): serine/threonine-protein phosphatase PP1-beta catalytic subunit [K06269; EC 3.1.3.16]
  PPP1CA (123642855): serine/threonine-protein phosphatase PP1-alpha catalytic subunit [K06269; EC 3.1.3.16]
  123630775: LOW QUALITY PROTEIN: integrin beta-2-like [K06464]
  ITGB2 (123630818): integrin beta-2 [K06464]
  YWHAE (123620707): 14-3-3 protein epsilon [K06630]
  MOB1B (123624526): MOB kinase activator 1 [K06685]
  MOB1A (123637067): MOB kinase activator 1 [K06685]
  CCN2 (123633272): CCN family member 2 [K06827]
  BIRC5 (123650645): baculoviral IAP repeat-containing protein 5 [K08731]
  LATS1 (123633363): serine/threonine-protein kinase LATS1 [K08791; EC 2.7.11.1]
  LATS2 (123649483): serine/threonine-protein kinase LATS2 isoform X1 [K08791; EC 2.7.11.1]
  CSNK1D (123650734): casein kinase I isoform X1 [K08959; EC 2.7.11.1]
  123639258: casein kinase I isoform X1 [K08960; EC 2.7.11.1]
  TEAD2 (123623832): transcriptional enhancer factor TEF-4 isoform X1 [K09448]
  TEAD3 (123632854): transcriptional enhancer factor TEF-5 isoform X1 [K09448]
  TEAD4 (123640159): transcriptional enhancer factor TEF-3 isoform X1 [K09448]
  TEAD1 (123642457): transcriptional enhancer factor TEF-1 isoform X1 [K09448]
  123642468: LOW QUALITY PROTEIN: transcriptional enhancer factor TEF-4-like [K09448]
  123648643: LOW QUALITY PROTEIN: transcriptional enhancer factor TEF-4-like [K09448]
  AREG (123624721): amphiregulin [K09782]
  RASSF1 (123623239): ras association domain-containing protein 1 isoform X1 [K09850]
  RASSF6 (123624538): Ras association domain-containing protein 6 [K09854]
  BBC3 (123623903): bcl-2-binding component 3 isoform X1 [K10132]
  TP73 (123635979): tumor protein p73 isoform X1 [K10148]
  CCND2 (123640152): G1/S-specific cyclin-D2 [K10151]
  CCND3 (123631868): G1/S-specific cyclin-D3 isoform X1 [K10152]
  DLG4 (123650851): disks large homolog 4 isoform X1 [K11828]
  DLG2 (123642268): discs large protein 2 [K12075]
  DLG1 (123630419): disks large homolog 1 isoform X1 [K12076]
  TGFB1 (123624079): transforming growth factor beta-1 proprotein isoform X1 [K13375]
  TGFB2 (123626839): transforming growth factor beta-2 proprotein isoform X1 [K13376]
  TGFB3 (123646462): transforming growth factor beta-3 proprotein isoform X1 [K13377]
  BMPR1B (123627264): bone morphogenetic protein receptor type-1B [K13578; EC 2.7.11.30]
  BIRC2 (123641896): baculoviral IAP repeat-containing protein 2 [K16060]
  BIRC3 (123641897): baculoviral IAP repeat-containing protein 3 [K16060]
  AFP (123624712): alpha-fetoprotein [K16144]
  SCRIB (123644890): protein scribble [K16175]
  YWHAB (123622634): 14-3-3 protein beta/alpha [K16197]
  YWHAQ (123636586): 14-3-3 protein theta [K16197]
  YWHAZ (123644808): 14-3-3 protein zeta/delta [K16197]
  YWHAH (123625877): 14-3-3 protein eta isoform X1 [K16198]
  YWHAG (123632590): 14-3-3 protein gamma [K16198]
  BMP6 (123638242): bone morphogenetic protein 6 [K16620]
  BMP7 (123622282): bone morphogenetic protein 7 [K16621]
  123635710: bone morphogenetic protein 8 [K16622]
  BMP8A (123635716): bone morphogenetic protein 8A [K16622]
  CRB1 (123627101): protein crumbs [K16681]
  CRB2 (123646282): protein crumbs [K16681]
  AJUBA (123620509): LIM domain-containing protein [K16682]
  LIMD1 (123623086): LIM domain-containing protein [K16682]
  WTIP (123624511): LIM domain-containing protein [K16682]
  NF2 (123625817): merlin [K16684]
  WWC1 (123637987): protein KIBRA [K16685]
  SAV1 (123649388): scaffold protein salvador [K16686]
  YAP1 (123641909): transcriptional coactivator YAP1 [K16687]
  SOX2 (123630302): transcription factor SOX-2 [K16796]
  123649007: LOW QUALITY PROTEIN: transcription factor SOX-2-like [K16796]
  GLI2 (123643586): zinc finger protein GLI2 [K16798]
  AMOT (123628135): angiomotin [K16819]
  WWTR1 (123630166): WW domain-containing transcription regulator protein 1 [K16820]
  FRMD6 (123649242): FERM domain-containing protein 6 [K16822]
  TP53BP2 (123627506): apoptosis-stimulating of p53 protein 2 [K16823]
  ID2 (123636576): DNA-binding protein inhibitor ID-2 [K17693]
  FGF1 (123637917): fibroblast growth factor 1 [K18496]
  PRKCZ (123635996): protein kinase C zeta type isoform X1 [K18952; EC 2.7.11.13]
  SMAD7 (123621622): mothers against decapentaplegic homolog 7 [K19631]
  GDF6 (123644683): growth differentiation factor 6 [K20012]
  GDF7 (123636424): growth/differentiation factor 7 [K20013]
  DLG3 (123628753): discs large protein 3 [K21098]
  BMP2 (123622305): bone morphogenetic protein 2 [K21283]
  SMAD3 (123631693): mothers against decapentaplegic homolog 3 isoform X1 [K23605]
  DLG5 (123649957): discs large protein 5 [K24050]
